Organism: Lactuca sativa
Source: MapMan bin assignment (PLAZA 5.0)

Thioredoxin reductase activities (17):
Lsat_1_v5_gn_0_16560, Lsat_1_v5_gn_1_79261, Lsat_1_v5_gn_3_105861, Lsat_1_v5_gn_3_69141, Lsat_1_v5_gn_4_180660, Lsat_1_v5_gn_4_31280, Lsat_1_v5_gn_4_31381, Lsat_1_v5_gn_4_67481, Lsat_1_v5_gn_5_161241, Lsat_1_v5_gn_5_29040, Lsat_1_v5_gn_5_76481, Lsat_1_v5_gn_6_30000, Lsat_1_v5_gn_7_48821, Lsat_1_v5_gn_7_50380, Lsat_1_v5_gn_8_81141, Lsat_1_v5_gn_8_81161, Lsat_1_v5_gn_9_113460

Peroxiredoxin activities (12):
Lsat_1_v5_gn_1_57120, Lsat_1_v5_gn_2_21441, Lsat_1_v5_gn_3_58180, Lsat_1_v5_gn_5_139160, Lsat_1_v5_gn_5_147260, Lsat_1_v5_gn_5_61801, Lsat_1_v5_gn_5_73880, Lsat_1_v5_gn_6_27001, Lsat_1_v5_gn_6_35061, Lsat_1_v5_gn_6_69481, Lsat_1_v5_gn_6_72620, Lsat_1_v5_gn_7_82541

Thioredoxin activities (29):
Lsat_1_v5_gn_0_10780, Lsat_1_v5_gn_0_37240, Lsat_1_v5_gn_0_661, Lsat_1_v5_gn_2_17480, Lsat_1_v5_gn_2_58761, Lsat_1_v5_gn_2_90501, Lsat_1_v5_gn_3_36620, Lsat_1_v5_gn_3_75181, Lsat_1_v5_gn_4_116621, Lsat_1_v5_gn_4_116721, Lsat_1_v5_gn_4_116761, Lsat_1_v5_gn_4_161140, Lsat_1_v5_gn_4_9420, Lsat_1_v5_gn_5_145420, Lsat_1_v5_gn_5_152141, Lsat_1_v5_gn_5_164480, Lsat_1_v5_gn_5_4600, Lsat_1_v5_gn_5_99920, Lsat_1_v5_gn_6_23281, Lsat_1_v5_gn_6_37901, Lsat_1_v5_gn_7_18261, Lsat_1_v5_gn_8_110380, Lsat_1_v5_gn_8_11081, Lsat_1_v5_gn_8_11360, Lsat_1_v5_gn_8_29401,
Lsat_1_v5_gn_9_27121, Lsat_1_v5_gn_9_40260, Lsat_1_v5_gn_9_41160, Lsat_1_v5_gn_9_68280

Methionine sulfoxide reductase activities (8):
Lsat_1_v5_gn_4_146701, Lsat_1_v5_gn_4_146761, Lsat_1_v5_gn_4_78501, Lsat_1_v5_gn_5_144600, Lsat_1_v5_gn_7_100320, Lsat_1_v5_gn_7_83200, Lsat_1_v5_gn_8_14021, Lsat_1_v5_gn_8_77080

MapMan bin: Redox homeostasis > thiol-based redox regulation
Identifier: 10.4
Parent bin: Redox homeostasis
Child terms with annotated genes: Redox homeostasis > thiol-based redox regulation > thioredoxin reductase activities (17); Redox homeostasis > thiol-based redox regulation > peroxiredoxin activities (12); Redox homeostasis > thiol-based redox regulation > thioredoxin activities (29); Redox homeostasis > thiol-based redox regulation > methionine sulfoxide reductase activities (8)
